CRISPR-Cas system in Fischerella NIES-3754

Genome GCF_001548455.1 (Cyanobacteriota); 13 of 46 orthologous groups present.

- Csm5, CRISPR-Cas system type III CSM-effector complex subunit Csm5, RAMP superfamily Cas7 group (COG1332): FIS3754_RS18650 (WP_062248771.1, 431 aa)
- Csm3, CRISPR-Cas system type III CSM-effector complex subunit Csm3, RAMP superfamily Cas7 group (COG1337): FIS3754_RS18640 (WP_062248767.1, 325 aa)
- Cas2, CRISPR/Cas system-associated endoribonuclease Cas2 (COG1343): FIS3754_RS05110 (WP_062244583.1, 90 aa), FIS3754_RS15445 (WP_062247872.1, 90 aa), FIS3754_RS20455 (WP_231936223.1, 93 aa)
- Cas10, CRISPR/Cas system-associated protein Cas10, large subunit of type III CRISPR-Cas systems, contains HD superfamily nuclease domain (COG1353): FIS3754_RS18630 (WP_062248764.1, 787 aa)
- Csm2, CRISPR-Cas system type III CSM-effector complex small subunit Csm2 (COG1421): FIS3754_RS18635 (WP_062248765.1, 159 aa)
- Cas4, CRISPR/Cas system-associated exonuclease Cas4, RecB family (COG1468): FIS3754_RS05120 (WP_062244587.1, 197 aa), FIS3754_RS17455 (WP_062248425.1, 1088 aa)
- Cas1, CRISPR-Cas system-associated integrase Cas1 (COG1518): FIS3754_RS05115 (WP_062244585.1, 334 aa), FIS3754_RS20460 (WP_062249367.1, 344 aa)
- Csm4, CRISPR-Cas system type III CSM-effector complex subunit Csm4, RAMP superfamily Cas5 group (COG1567): FIS3754_RS18645 (WP_062248769.1, 345 aa)
- Csa3, CRISPR-associated protein Csa3, CARF domain (COG3415): FIS3754_RS01505 (WP_045873776.1, 150 aa)
- Cas6a, CRISPR/Cas system endoribonuclease Cas6, RAMP superfamily (COG5551): FIS3754_RS05125 (WP_062244589.1, 285 aa), FIS3754_RS18655 (WP_062248773.1, 256 aa), FIS3754_RS19375 (WP_062249031.1, 373 aa)
- Cas10d, CRISPR-Cas system type I-D effector complex large subunit Cas10d/Csc3, contains HD superfamily nuclease domain (COG5930): FIS3754_RS05140 (WP_062244597.1, 1116 aa)
- Csc1gr5, CRISPR-Cas system type I-D effector complex subunit Csc1, RAMP superfamily Cas5 group (COG5947): FIS3754_RS05130 (WP_062244591.1, 234 aa)
- Csc2gr7, CRISPR-Cas system type I-D effector complex subunit Csc2, RAMP superfamily Cas7 group (COG5948): FIS3754_RS05135 (WP_062244593.1, 342 aa)
Not found in this genome: Cas3 (COG1203), Cmr4 (COG1336), Cmr1 (COG1367), Csx1 (COG1517), Cas6 (COG1583), Cmr6 (COG1604), Cas5 (COG1688), Cmr3 (COG1769), Cas7 (COG1857), Cas3 (COG2254), Cmr5 (COG3337), Cas9 (COG3513), Cas7 (COG3649), Csm6 (COG4006), Cas4 (COG4343), Cas12a (COG5931), Cas3f (COG5932), Cas5f (COG5933), Cas6e (COG5934), Cas6f (COG5935), Cas7f (COG5936), Cas8a4 (COG5937), Cas8b1 (COG5938), Cas8b2 (COG5939), Cas8b3 (COG5940), Cas8c (COG5941), Cas8e (COG5942), Cas8f (COG5943), Cas8g1 (COG5944), Csb1gr7 (COG5945), Csb5gr5 (COG5946), Cse2gr11 (COG5949), Csx10gr5 (COG5950)
